Regulon: 30174.t000211 targets
Species: Ricinus communis
Database: PlantRegMap
Method: promoter motif matches that lie in conserved elements or pass the FunTFBS conservation filter

Targets with a functional binding site (FunTFBS) (2):
29807.t000019, 29842.t000054

Targets with a motif in a conserved element (31):
27789.t000001, 28859.t000012, 29010.t000010, 29216.t000002, 29603.t000005, 29633.t000031, 29646.t000056, 29726.t000177, 29739.t000040, 29805.t000073, 29827.t000021, 29841.t000051, 29842.t000093, 29842.t000188, 29908.t000042, 29908.t000176, 29929.t000102, 29929.t000119, 29929.t000135, 29969.t000011, 29988.t000001, 30026.t000016, 30113.t000011, 30128.t000224, 30169.t000292,
30170.t000258, 30174.t000034, 30174.t000294, 30174.t000487, 30190.t000204, 30190.t000296
